A KEGG organism pathway
Organism: Puntigrus tetrazona (Sumatra barb) (Eukaryotes > Animals > Fishes > Cypriniformes)
Projected from a reference pathway through KEGG orthologs, so not all of it need apply to this organism.

Interactions and regulation (reference wiring, genes placed by orthology):
  ncbp1 binds ncbp2 and upf1.
  nudt21 binds cpsf6.
  clp1/122357305 [CLP1] binds pcf11.
  The complex of fip1l1a/fip1l1b + cpsf3 + cpsf2 + cpsf1 + cpsf4 binds the complex of wdr33 + wdr82 + ppp1caa group (ppp1caa, ppp1cc, ppp1cab, ppp1cb, 122348866 [PPP1C]) + ssu72.
  nxf1b/nxf1a binds nxt2.
  sympk binds the complex of cstf1 + cstf2 + cstf3.
  msi2a group (msi2a, msi1b, dazap1, msi2b, 122345937 [MSI], 122359261 [MSI]) binds pabpc1b group (pabpc1b, pabpc1l, pabpc4, 122357970 [PABPC], 122357982 [PABPC]).
  etf1a/122352576 [ETF1] binds the complex of upf1 + upf2 + upf3a/upf3b.
  The complex of upf1 + upf2 + upf3a/upf3b binds gspt1l/gspt1.
  gspt1l/gspt1 binds pabpc1b group.
  smg1 binds ppp2cab group (ppp2cab, ppp2cb, ppp2caa, ppp2r1ba, ppp2r1bb, ppp2r2bb, ppp2r2ca, ppp2r2aa, ppp2r2ab, ppp2r2d, ppp2r2cb, ppp2r2ba, ppp2r3b, ppp2r3a, ppp2r3c, ppp2r5a, ppp2r5cb, ppp2r5ca, ppp2r5ea, ppp2r5b, ppp2r5eb, 122356067 [PPP2R5]) and smg7.
  smg1 activates upf1 by phosphorylation and binding.
  smg7 binds smg5 and upf1.
  smg5 binds upf1.
  ppp2cab group binds smg5 and smg6.
  smg6 binds upf1.
  hbs1l binds pelo.

Genes:
  rnmt (122323966): mRNA cap guanine-N7 methyltransferase [K00565; EC 2.1.1.56]
  122352576: eukaryotic peptide chain release factor subunit 1 [K03265]
  etf1a (122358123): eukaryotic peptide chain release factor subunit 1-like [K03265]
  gspt1l (122341508): G1 to S phase transition 1, like [K03267]
  gspt1 (122355511): eukaryotic peptide chain release factor GTP-binding subunit ERF3A [K03267]
  ppp2r1ba (122345322): protein phosphatase 2, regulatory subunit A, beta a [K03456]
  ppp2r1bb (122359079): serine/threonine-protein phosphatase 2A 65 kDa regulatory subunit A beta isoform [K03456]
  ppp2r2bb (122326071): protein phosphatase 2, regulatory subunit B, beta b isoform X1 [K04354]
  ppp2r2ca (122343266): protein phosphatase 2, regulatory subunit B, gamma a [K04354]
  ppp2r2aa (122350756): serine/threonine-protein phosphatase 2A 55 kDa regulatory subunit B alpha isoform [K04354]
  ppp2r2ab (122352958): serine/threonine-protein phosphatase 2A 55 kDa regulatory subunit B alpha isoform [K04354]
  ppp2r2d (122355524): serine/threonine-protein phosphatase 2A 55 kDa regulatory subunit B delta isoform [K04354]
  ppp2r2cb (122357349): serine/threonine-protein phosphatase 2A 55 kDa regulatory subunit B beta isoform [K04354]
  ppp2r2ba (122358100): serine/threonine-protein phosphatase 2A 55 kDa regulatory subunit B beta isoform isoform X1 [K04354]
  ppp2cab (122326636): serine/threonine-protein phosphatase 2A catalytic subunit alpha isoform isoform X1 [K04382; EC 3.1.3.16]
  ppp2cb (122352582): serine/threonine-protein phosphatase 2A catalytic subunit beta isoform [K04382; EC 3.1.3.16]
  ppp2caa (122357585): protein phosphatase 2 catalytic subunit alpha a [K04382; EC 3.1.3.16]
  sympk (122345977): symplekin isoform X1 [K06100]
  ppp1caa (122341604): protein phosphatase 1, catalytic subunit, alpha isozyme a [K06269; EC 3.1.3.16]
  ppp1cc (122344697): serine/threonine-protein phosphatase PP1-gamma catalytic subunit A [K06269; EC 3.1.3.16]
  122348866: serine/threonine-protein phosphatase PP1-beta catalytic subunit [K06269; EC 3.1.3.16]
  ppp1cab (122355425): protein phosphatase 1, catalytic subunit, alpha isozyme b [K06269; EC 3.1.3.16]
  ppp1cb (122361931): serine/threonine-protein phosphatase PP1-beta catalytic subunit [K06269; EC 3.1.3.16]
  pelo (122355424): protein pelota homolog [K06965]
  smg1 (122332758): serine/threonine-protein kinase SMG1 isoform X1 [K08873; EC 2.7.11.1]
  smg6 (122352653): telomerase-binding protein EST1A [K11124; EC 3.1.-.-]
  smg5 (122360499): protein SMG5 isoform X1 [K11125]
  ppp2r3b (122351695): serine/threonine-protein phosphatase 2A regulatory subunit B'' subunit beta isoform X1 [K11583]
  ppp2r3a (122360837): serine/threonine-protein phosphatase 2A regulatory subunit B'' subunit alpha isoform X1 [K11583]
  ppp2r3c (122362079): serine/threonine-protein phosphatase 2A regulatory subunit B'' subunit gamma [K11583]
  ppp2r5a (122324743): serine/threonine-protein phosphatase 2A 56 kDa regulatory subunit alpha isoform [K11584]
  ppp2r5cb (122325303): protein phosphatase 2, regulatory subunit B', gamma b isoform X1 [K11584]
  ppp2r5ca (122334492): serine/threonine-protein phosphatase 2A 56 kDa regulatory subunit gamma isoform isoform X1 [K11584]
  ppp2r5ea (122343285): protein phosphatase 2, regulatory subunit B', epsilon [K11584]
  ppp2r5b (122348167): serine/threonine-protein phosphatase 2A 56 kDa regulatory subunit beta isoform [K11584]
  122356067: LOW QUALITY PROTEIN: serine/threonine-protein phosphatase 2A 56 kDa regulatory subunit delta isoform-like [K11584]
  ppp2r5eb (122356508): protein phosphatase 2, regulatory subunit B', epsilon isoform X1 [K11584]
  ddx39b (122323601): DEAD (Asp-Glu-Ala-Asp) box polypeptide 39B [K12812; EC 5.6.2.7]
  acin1b (122348727): apoptotic chromatin condensation inducer 1b isoform X1 [K12875]
  acin1a (122358013): apoptotic chromatin condensation inducer in the nucleus isoform X1 [K12875]
  rbm8a (122361139): RNA-binding protein 8A [K12876]
  magoh (122350021): protein mago nashi homolog [K12877]
  alyref (122341110): THO complex subunit 4 [K12881]
  ncbp1 (122357822): nuclear cap-binding protein subunit 1 [K12882]
  ncbp2 (122327650): nuclear cap-binding protein subunit 2 [K12883]
  eif4a3 (122354527): LOW QUALITY PROTEIN: eukaryotic initiation factor 4A-III [K13025; EC 5.6.2.7]
  fus (122341746): RNA-binding protein FUS [K13098]
  taf15 (122359075): RNA-binding protein FUS [K13098]
  pnn (122362157): pinin [K13114]
  122362217: pinin-like [K13114]
  pabpc1b (122324211): polyadenylate-binding protein 1b [K13126]
  pabpc1l (122350686): polyadenylate-binding protein 1-like [K13126]
  122357970: polyadenylate-binding protein 1A [K13126]
  122357982: LOW QUALITY PROTEIN: polyadenylate-binding protein 1-like 2 [K13126]
  pabpc4 (122361689): polyadenylate-binding protein 4 isoform X1 [K13126]
  srrm1 (122361684): serine/arginine repetitive matrix protein 1 isoform X1 [K13171]
  rngtt (122324536): mRNA-capping enzyme [K13917; EC 2.7.7.50, 3.6.1.74]
  nxf1b (122326501): nuclear RNA export factor 1 isoform X1 [K14284]
  nxf1a (122357369): nuclear RNA export factor 1 isoform X1 [K14284]
  nxt2 (122357438): NTF2-related export protein 2 [K14285]
  pym1 (122350524): partner of Y14 and mago isoform X1 [K14294]
  casc3 (122339939): protein CASC3 isoform X1 [K14323]
  sap18 (122351991): histone deacetylase complex subunit SAP18 [K14324]
  122340995: RNA-binding protein with serine-rich domain 1 [K14325]
  upf1 (122335602): regulator of nonsense transcripts 1 isoform X1 [K14326; EC 5.6.2.5, 5.6.2.3]
  upf2 (122333230): regulator of nonsense transcripts 2 isoform X1 [K14327]
  upf3a (122351316): regulator of nonsense transcripts 3A isoform X1 [K14328]
  upf3b (122357713): regulator of nonsense transcripts 3B [K14328]
  papola (122324715): poly(A) polymerase alpha isoform X1 [K14376; EC 2.7.7.19]
  papolg (122356800): poly(A) polymerase gamma isoform X1 [K14376; EC 2.7.7.19]
  pabpn1 (122329628): polyadenylate-binding protein 2 isoform X1 [K14396]
  pabpn1l (122349551): embryonic polyadenylate-binding protein 2 [K14396]
  nudt21 (122362458): cleavage and polyadenylation specificity factor subunit 5 [K14397]
  cpsf6 (122343489): LOW QUALITY PROTEIN: cleavage and polyadenylation specificity factor subunit 6 [K14398]
  clp1 (122357296): polyribonucleotide 5'-hydroxyl-kinase Clp1 [K14399; EC 2.7.1.78]
  122357305: polyribonucleotide 5'-hydroxyl-kinase Clp1 [K14399; EC 2.7.1.78]
  pcf11 (122326259): pre-mRNA cleavage complex 2 protein Pcf11 [K14400]
  cpsf1 (122323616): cleavage and polyadenylation specificity factor subunit 1 [K14401]
  cpsf2 (122325430): cleavage and polyadenylation specificity factor subunit 2 [K14402]
  cpsf3 (122324795): cleavage and polyadenylation specificity factor subunit 3 [K14403; EC 3.1.27.-]
  cpsf4 (122341265): cleavage and polyadenylation specificity factor subunit 4 isoform X1 [K14404]
  fip1l1a (122325198): pre-mRNA 3'-end-processing factor FIP1 [K14405]
  fip1l1b (122350446): pre-mRNA 3'-end-processing factor FIP1 isoform X1 [K14405]
  cstf1 (122354686): cleavage stimulation factor subunit 1 [K14406]
  cstf2 (122357906): cleavage stimulation factor subunit 2 isoform X1 [K14407]
  cstf3 (122362925): cleavage stimulation factor subunit 3 isoform X1 [K14408]
  smg7 (122358798): protein SMG7 isoform X1 [K14409]
  msi2a (122331819): RNA-binding protein Musashi homolog 2a isoform X1 [K14411]
  122345937: RNA-binding protein Musashi homolog 1 [K14411]
  msi1b (122349921): RNA-binding protein Musashi homolog 1b isoform X1 [K14411]
  dazap1 (122354058): DAZ-associated protein 1 isoform X1 [K14411]
  msi2b (122358870): RNA-binding protein Musashi homolog 2b isoform X1 [K14411]
  122359261: LOW QUALITY PROTEIN: RNA-binding protein Musashi homolog 1-like [K14411]
  hbs1l (122328663): HBS1-like protein isoform X1 [K14416]
  wdr82 (122347394): WD repeat-containing protein 82 [K14962]
  wdr33 (122327555): pre-mRNA 3' end processing protein WDR33 isoform X1 [K15542]
  ssu72 (122327998): LOW QUALITY PROTEIN: RNA polymerase II subunit A C-terminal domain phosphatase SSU72 [K15544; EC 3.1.3.16]
  ddx19a (122329189): ATP-dependent RNA helicase DDX19A isoform X1 [K18655; EC 5.6.2.7]
  ddx19b (122354033): ATP-dependent RNA helicase DDX19B [K18655; EC 5.6.2.7]
  gle1 (122350839): nucleoporin GLE1 [K18723]
  tardbpa (122328732): TAR DNA binding protein, like isoform X1 [K23600]
  tardbpb (122347318): TAR DNA-binding protein 43 [K23600]

The pathway described above: mRNA surveillance pathway - Puntigrus tetrazona (Sumatra barb)
KEGG pathway ptet03015
Class: Genetic Information Processing > Translation
